One subsystem of EMBL GEMs Pantoea septica LMG 5345, a genome-scale metabolic model of Pantoea septica LMG 5345: 99 reactions and 150 genes.
The model file names no subsystems; reactions are grouped by the subsystem or pathway that their identifiers have in BiGG, VMH, KEGG or MetaCyc, so a group may be only a fragment of its pathway.

1. 2 Phosphoglycolate transport inout via proton symport
   H+ [extracellular space] + 2-Phosphoglycolate [extracellular space] ⇌ 2-Phosphoglycolate [cytosol] + H+ [cytosol]

2. N-Acetyl-D-glucosamine transport via PEP:Pyr PTS
   Phosphoenolpyruvate [cytosol] + N-Acetyl-D-glucosamine [extracellular space] → N-Acetyl-D-glucosamine 6-phosphate [cytosol] + Pyruvate [cytosol]
   Genes: ptsH and crr and WP_033791740.1 and WP_084881838.1

3. Adenosine transport in via proton symport
   Adenosine [extracellular space] + H+ [extracellular space] → Adenosine [cytosol] + H+ [cytosol]
   Genes: WP_033791720.1 or WP_084885389.1

4. L-alanine transport via ABC system
   ATP [cytosol] + H2O [cytosol] + L-Alanine [extracellular space] → ADP [cytosol] + L-Alanine [cytosol] + H+ [cytosol] + Phosphate [cytosol]
   Genes: livF and FX113_RS01700 and livH and WP_033792646.1 and WP_084882218.1

5. L-arabinose transport via ABC system, EC 3.6.3.17
   ATP [cytosol] + H2O [cytosol] + L-Arabinose [extracellular space] → ADP [cytosol] + L-Arabinose [cytosol] + H+ [cytosol] + Phosphate [cytosol]
   Genes: WP_033747366.1 and WP_033789918.1 and WP_084882028.1

6. L-arabinose transport via proton symport
   L-Arabinose [extracellular space] + H+ [extracellular space] ⇌ L-Arabinose [cytosol] + H+ [cytosol]
   Genes: WP_084881999.1 or WP_084882236.1

7. L-aspartate transport via ABC system, EC 3.6.3.21
   ATP [cytosol] + H2O [cytosol] + L-Aspartate [extracellular space] → ADP [cytosol] + L-Aspartate [cytosol] + H+ [cytosol] + Phosphate [cytosol]
   Genes: gltK and WP_033788919.1 and WP_033788922.1 and WP_033788924.1

8. L aspartate reversible transport via proton symport
   L-Aspartate [extracellular space] + H+ [extracellular space] ⇌ L-Aspartate [cytosol] + H+ [cytosol]
   Genes: WP_033793215.1

9. Cadminum transport out via antiport
   Cadmium [cytosol] + H+ [extracellular space] + Potassium [extracellular space] → H+ [cytosol] + Potassium [cytosol] + Cadmium [extracellular space]

10. Cellobiose transport via PEP:Pyr PTS
   Phosphoenolpyruvate [cytosol] + Cellobiose [extracellular space] → Pyruvate [periplasm] + 6pgg c [cytosol]
   Genes: WP_084886132.1

11. Choline transport via ABC system
   ATP [cytosol] + H2O [cytosol] + Choline [extracellular space] → ADP [cytosol] + Choline [cytosol] + H+ [cytosol] + Phosphate [cytosol]
   Genes: WP_033789140.1 and WP_033789142.1 and WP_084885632.1 and WP_084885636.1

12. Citrate transport in via Ni complex
   Citrate [extracellular space] + H+ [extracellular space] + Nickel [extracellular space] → Citrate [cytosol] + H+ [cytosol] + Nickel [cytosol]

13. L-carnitine transport via ABC system
   ATP [cytosol] + H2O [cytosol] + L-Carnitine [extracellular space] → ADP [cytosol] + L-Carnitine [cytosol] + H+ [cytosol] + Phosphate [cytosol]

14. Cytosine transport in via proton symport
   Cytosine [extracellular space] + H+ [extracellular space] → Cytosine [cytosol] + H+ [cytosol]
   Genes: WP_084881967.1 or WP_084885389.1

15. Copper export via ATPase, EC 3.6.3.4
   ATP [cytosol] + Cu2+ [cytosol] + H2O [cytosol] → ADP [cytosol] + H+ [cytosol] + Phosphate [cytosol] + Cu2+ [extracellular space]
   Genes: WP_084882480.1 or WP_084884205.1

16. Cytidine transport in via proton symport
   Cytidine [extracellular space] + H+ [extracellular space] → Cytidine [cytosol] + H+ [cytosol]
   Genes: WP_033791720.1

17. D-alanine transport via proton symport
   D-Alanine [extracellular space] + H+ [extracellular space] ⇌ D-Alanine [cytosol] + H+ [cytosol]
   Genes: WP_084884013.1

18. Dodecanoate transport via proton symport
   Dodecanoate (n-C12:0) [periplasm] + H+ [periplasm] → Dodecanoate (n-C12:0) [cytosol] + H+ [cytosol]
   Genes: FX113_RS16355

19. D-serine transport via proton symport
   H+ [extracellular space] + D-Serine [extracellular space] ⇌ H+ [cytosol] + D-Serine [cytosol]
   Genes: WP_084884013.1

20. 1-deoxy-d-xyluose transport
   1-deoxy-D-xylulose [extracellular space] ⇌ 1-deoxy-D-xylulose [periplasm]
   Genes: WP_033788724.1 or WP_033791625.1 or WP_084883899.1

21. Iron (II) transport via ABC system
   ATP [cytosol] + H2O [cytosol] + Fe2+ [extracellular space] → ADP [cytosol] + Fe2+ [cytosol] + H+ [cytosol] + Phosphate [cytosol]
   Genes: WP_084882116.1

22. Ferric iron uptake, plasma membrane
   Fe3+ [extracellular space] → Fe3+ [cytosol]
   Genes: WP_033789535.1 and WP_084881845.1 and WP_084881846.1

23. D-fructose transport via PEP:Pyr PTS
   Phosphoenolpyruvate [cytosol] + D-Fructose [extracellular space] → D-Fructose 1-phosphate [cytosol] + Pyruvate [cytosol]
   Genes: ptsN or (ptsH and WP_033791602.1 and WP_033791604.1 and WP_033791740.1)

24. D-galactose transport via ABC system, EC 3.6.3.17
   ATP [cytosol] + H2O [cytosol] + D-Galactose [extracellular space] → ADP [cytosol] + D-Galactose [cytosol] + H+ [cytosol] + Phosphate [cytosol]
   Genes: WP_033791577.1 and WP_084883810.1 and WP_084883813.1

25. D-galactonate transport via proton symport, reversible
   D-Galactonate [extracellular space] + H+ [extracellular space] ⇌ D-Galactonate [cytosol] + H+ [cytosol]
   Genes: WP_084884724.1

26. D galactose transport in via proton symport
   D-Galactose [extracellular space] + H+ [extracellular space] → D-Galactose [cytosol] + H+ [cytosol]
   Genes: FX113_RS18720 or WP_084885629.1

27. D-galacturonate transport via proton symport, reversible
   D-Galacturonate [extracellular space] + H+ [extracellular space] ⇌ D-Galacturonate [cytosol] + H+ [cytosol]
   Genes: WP_033792349.1 or WP_084882003.1 or WP_084883842.1

28. D-glucosamine transport via PEP:Pyr PTS
   Phosphoenolpyruvate [cytosol] + D-Glucosamine [extracellular space] → D-Glucosamine 6-phosphate [cytosol] + Pyruvate [cytosol]
   Genes: ptsH and WP_033791238.1 and WP_033791404.1 and WP_033791740.1 and WP_084882292.1

29. D-gluconate transport via proton symport, reversible
   D-Gluconate [extracellular space] + H+ [extracellular space] ⇌ D-Gluconate [cytosol] + H+ [cytosol]
   Genes: WP_033788895.1 or WP_084883141.1

30. D-glucose transport via PEP:Pyr PTS
   Phosphoenolpyruvate [cytosol] + D-Glucose [extracellular space] → D-Glucose 6-phosphate [cytosol] + Pyruvate [cytosol]
   Genes: (ptsH and crr and WP_033789923.1 and WP_033791740.1) or (ptsH and crr and WP_033791740.1 and WP_084881838.1) or (ptsH and WP_033791238.1 and WP_033791404.1 and WP_033791740.1 and WP_084882292.1)

31. D-glucuronate transport via proton symport, reversible
   D-Glucuronate [extracellular space] + H+ [extracellular space] ⇌ D-Glucuronate [cytosol] + H+ [cytosol]
   Genes: WP_033792349.1 or WP_084882003.1 or WP_084883654.1 or WP_084883842.1

32. L-glutamine transport via ABC system, EC 3.6.3.21
   ATP [cytosol] + H2O [cytosol] + L-Glutamine [extracellular space] → ADP [cytosol] + L-Glutamine [cytosol] + H+ [cytosol] + Phosphate [cytosol]
   Genes: WP_033789181.1 and WP_033789185.1 and WP_033789186.1

33. L-glutamate transport via ABC system, EC 3.6.3.21
   ATP [cytosol] + H2O [cytosol] + L-Glutamate [extracellular space] → ADP [cytosol] + L-Glutamate [cytosol] + H+ [cytosol] + Phosphate [cytosol]
   Genes: (WP_033788903.1 and WP_084884359.1) or (gltK and WP_033788919.1 and WP_033788922.1 and WP_033788924.1)

34. L glutamate transport via proton symport  reversible
   L-Glutamate [extracellular space] + H+ [extracellular space] ⇌ L-Glutamate [cytosol] + H+ [cytosol]
   Genes: WP_033793215.1

35. Na+/glutamate symport
   L-Glutamate [extracellular space] + Sodium [extracellular space] → L-Glutamate [cytosol] + Sodium [cytosol]
   Genes: WP_084886123.1

36. Glycine transport via ABC system
   ATP [cytosol] + H2O [cytosol] + Glycine [periplasm] → ADP [cytosol] + Glycine [cytosol] + H+ [cytosol] + Phosphate [cytosol]
   Genes: WP_033792386.1 and WP_033792388.1 and WP_084883070.1 and WP_084883075.1

37. Glycine betaine transport via ABC system
   ATP [cytosol] + H2O [cytosol] + Glycine betaine [extracellular space] → ADP [cytosol] + Glycine betaine [cytosol] + H+ [cytosol] + Phosphate [cytosol]
   Genes: WP_033789140.1 and WP_033789142.1 and WP_084885632.1 and WP_084885636.1

38. Glycine betaine transport via proton symport, reversible
   Glycine betaine [extracellular space] + H+ [extracellular space] ⇌ Glycine betaine [cytosol] + H+ [cytosol]

39. Sn-Glycerol 3-phosphate transport via ABC system, EC 3.6.3.20
   ATP [cytosol] + H2O [cytosol] + Glycerol 3-phosphate [extracellular space] → ADP [cytosol] + Glycerol 3-phosphate [cytosol] + H+ [cytosol] + Phosphate [cytosol]
   Genes: WP_033792641.1 and WP_033792642.1 and WP_084882215.1 and WP_084882216.1

40. Glycerol-3-phosphate : phosphate antiporter
   Phosphate [cytosol] + Glycerol 3-phosphate [extracellular space] → Glycerol 3-phosphate [cytosol] + Phosphate [extracellular space]
   Genes: WP_033793118.1

41. Hexadecanoate transport via proton symport
   H+ [extracellular space] + Hexadecanoate (n-C16:0) [extracellular space] → H+ [cytosol] + Hexadecanoate (n-C16:0) [cytosol]
   Genes: WP_084882571.1

42. Hexadecanoate transport via proton symport
   H+ [periplasm] + Hexadecanoate (n-C16:0) [periplasm] → H+ [cytosol] + Hexadecanoate (n-C16:0) [cytosol]
   Genes: WP_084882571.1 or WP_084885503.1

43. Hexanesulfonate transport via ABC system
   ATP [cytosol] + H2O [cytosol] + Hexanesulfonate [extracellular space] → ADP [cytosol] + H+ [cytosol] + Phosphate [cytosol] + Hexanesulfonate [cytosol]

44. Mercury transport
   Hg2+ [extracellular space] ⇌ Hg2+ [cytosol]

45. L-histidine transport via ABC system, EC 3.6.3.21
   ATP [cytosol] + H2O [cytosol] + L-Histidine [extracellular space] → ADP [cytosol] + H+ [cytosol] + L-Histidine [cytosol] + Phosphate [cytosol]
   Genes: WP_033791655.1 and WP_033791656.1 and WP_033791657.1 and WP_084882505.1

46. L histidine reversible transport via proton symport
   H+ [extracellular space] + L-Histidine [extracellular space] ⇌ H+ [cytosol] + L-Histidine [cytosol]
   Genes: WP_033793508.1

47. Ydroxyphenylacetate transport in via proton symporter
   H+ [extracellular space] + 4-Hydroxyphenylacetate [extracellular space] ⇌ H+ [cytosol] + 4-Hydroxyphenylacetate [cytosol]
   Genes: WP_084882080.1

48. Hydroquinone transport inout via proton symport
   H+ [extracellular space] + Hydroquinone [extracellular space] ⇌ H+ [cytosol] + Hydroquinone [cytosol]

49. L-isoleucine transport via ABC system
   ATP [cytosol] + H2O [cytosol] + L-Isoleucine [extracellular space] → ADP [cytosol] + H+ [cytosol] + L-Isoleucine [cytosol] + Phosphate [cytosol]
   Genes: livF and FX113_RS01700 and livH and WP_033792646.1 and WP_084882218.1

50. L isoleucine reversible transport via proton symport
   H+ [extracellular space] + L-Isoleucine [extracellular space] ⇌ H+ [cytosol] + L-Isoleucine [cytosol]
   Genes: WP_033788777.1

51. Inosine transport in via proton symport
   H+ [extracellular space] + Inosine [extracellular space] → H+ [cytosol] + Inosine [cytosol]
   Genes: WP_084885389.1

52. Inositol transport in via proton symport
   H+ [extracellular space] + Myo-Inositol [extracellular space] ⇌ H+ [cytosol] + Myo-Inositol [cytosol]
   Genes: WP_084884776.1

53. Potassium ABC transporter, EC 3.6.3.12
   ATP [cytosol] + H2O [cytosol] + Potassium [extracellular space] → ADP [cytosol] + H+ [cytosol] + Potassium [cytosol] + Phosphate [cytosol]
   Genes: kdpA and WP_084882244.1 and WP_084882245.1

54. L-leucine transport via ABC system
   ATP [cytosol] + H2O [cytosol] + L-Leucine [extracellular space] → ADP [cytosol] + H+ [cytosol] + L-Leucine [cytosol] + Phosphate [cytosol]
   Genes: livF and FX113_RS01700 and livH and WP_033792646.1 and WP_084882218.1

55. L leucine reversible transport via proton symport
   H+ [extracellular space] + L-Leucine [extracellular space] ⇌ H+ [cytosol] + L-Leucine [cytosol]
   Genes: WP_033788777.1

56. L-leucine transport in via sodium symport
   L-Leucine [periplasm] + Sodium [periplasm] ⇌ L-Leucine [cytosol] + Sodium [cytosol]
   Genes: WP_033788777.1

57. Maltose transport via ABC system, EC 3.6.3.19
   ATP [cytosol] + H2O [cytosol] + Maltose [extracellular space] → ADP [cytosol] + H+ [cytosol] + Maltose [cytosol] + Phosphate [cytosol]
   Genes: FX113_RS20205 and malK and WP_081876085.1 and WP_084885375.1 and WP_084885377.1

58. Maltohexaose transport via ABC system
   ATP [cytosol] + H2O [cytosol] + Maltohexaose [extracellular space] → ADP [cytosol] + H+ [cytosol] + Maltohexaose [cytosol] + Phosphate [cytosol]
   Genes: FX113_RS20205 and malK and WP_081876085.1 and WP_084885375.1 and WP_084885377.1

59. Maltotriose transport via ABC system, EC 3.6.3
   ATP [cytosol] + H2O [cytosol] + Maltotriose [extracellular space] → ADP [cytosol] + H+ [cytosol] + Maltotriose [cytosol] + Phosphate [cytosol]
   Genes: FX113_RS20205 and malK and WP_081876085.1 and WP_084885375.1 and WP_084885377.1

60. D-mannose transport via PEP:Pyr PTS
   Phosphoenolpyruvate [cytosol] + D-Mannose [extracellular space] → D-Mannose 6-phosphate [cytosol] + Pyruvate [cytosol]
   Genes: ptsH and WP_033791238.1 and WP_033791404.1 and WP_033791740.1 and WP_084882292.1

61. L-methionine transport via ABC system
   ATP [cytosol] + H2O [cytosol] + L-Methionine [extracellular space] → ADP [cytosol] + H+ [cytosol] + L-Methionine [cytosol] + Phosphate [cytosol]
   Genes: WP_033793588.1 and WP_033793589.1 and WP_084885452.1

62. Magnesium transport in/out via permease (no H+)
   Magnesium [extracellular space] → Magnesium [cytosol]
   Genes: WP_084885096.1

63. Manganese transport via ABC system, EC 3.6.3.35
   ATP [cytosol] + H2O [cytosol] + Mn2+ [extracellular space] → ADP [cytosol] + H+ [cytosol] + Mn2+ [cytosol] + Phosphate [cytosol]
   Genes: WP_084882392.1

64. Mannitol transport via PEP:Pyr PTS
   Phosphoenolpyruvate [cytosol] + D-Mannitol [extracellular space] → D-Mannitol 1-phosphate [cytosol] + Pyruvate [cytosol]
   Genes: ptsH and WP_033791740.1 and WP_033792996.1

65. Sodium proton antiporter (H:NA is 2)
   Sodium [cytosol] + 2 H+ [extracellular space] → 2 H+ [cytosol] + Sodium [extracellular space]
   Genes: WP_084881970.1

66. Octadecanoate transport via proton symport
   H+ [extracellular space] + Octadecanoate (n-C18:0) [extracellular space] → H+ [cytosol] + Octadecanoate (n-C18:0) [cytosol]
   Genes: WP_084882571.1

67. Octadecanoate transport via proton symport
   H+ [periplasm] + Octadecanoate (n-C18:0) [periplasm] → H+ [cytosol] + Octadecanoate (n-C18:0) [cytosol]
   Genes: mlaA

68. Octadecenoate transport via proton symport
   H+ [periplasm] + Octadecenoate (n-C18:1) [periplasm] → H+ [cytosol] + Octadecenoate (n-C18:1) [cytosol]
   Genes: mlaA

69. L phenylalanine reversible transport via proton symport
   H+ [extracellular space] + L-Phenylalanine [extracellular space] ⇌ H+ [cytosol] + L-Phenylalanine [cytosol]
   Genes: WP_033793508.1

70. Phosphate transport via ABC system, EC 3.6.3.27
   ATP [cytosol] + H2O [cytosol] + Phosphate [extracellular space] → ADP [cytosol] + H+ [cytosol] + 2 Phosphate [cytosol]
   Genes: WP_033755414.1 and pstC and pstB and WP_033792965.1

71. Phosphate transport in/out via three Na+ symporter
   3 Sodium [extracellular space] + Phosphate [extracellular space] → 3 Sodium [cytosol] + Phosphate [cytosol]
   Genes: WP_033793198.1

72. L-proline transport via ABC system
   ATP [cytosol] + H2O [cytosol] + L-Proline [extracellular space] → ADP [cytosol] + H+ [cytosol] + Phosphate [cytosol] + L-Proline [cytosol]
   Genes: WP_033791929.1 and WP_033791931.1 and WP_084885985.1

73. Putrescine transport via ABC system, EC 3.6.3.31
   ATP [cytosol] + H2O [cytosol] + Putrescine [extracellular space] → ADP [cytosol] + H+ [cytosol] + Phosphate [cytosol] + Putrescine [cytosol]
   Genes: (potI and WP_033751368.1 and WP_033789231.1 and WP_033789232.1) or (WP_033789592.1 and WP_033789594.1 and WP_033789596.1 and WP_084881852.1)

74. Raffinose transport in via proton symport
   H+ [extracellular space] + Raffinose [extracellular space] → H+ [cytosol] + Raffinose [cytosol]

75. D-ribose transport via ABC system, EC 3.6.3.17
   ATP [cytosol] + H2O [cytosol] + D-Ribose [extracellular space] → ADP [cytosol] + H+ [cytosol] + Phosphate [cytosol] + D-Ribose [cytosol]
   Genes: (rbsB and rbsC and WP_033792938.1 and WP_033792940.1) or (WP_033789909.1 and WP_033789912.1 and WP_033789913.1 and WP_084882024.1)

76. L serine reversible transport via proton symport
   H+ [extracellular space] + L-Serine [extracellular space] ⇌ H+ [cytosol] + L-Serine [cytosol]
   Genes: WP_033788890.1

77. SKMt2
   H+ [extracellular space] + Shikimate [extracellular space] ⇌ H+ [cytosol] + Shikimate [cytosol]
   Genes: FX113_RS02285

78. Sulfate transport in via proton symport
   H+ [extracellular space] + Sulfate [extracellular space] → H+ [cytosol] + Sulfate [cytosol]
   Genes: WP_033791588.1 or WP_084885880.1

79. Spermidine transport via ABC system, EC 3.6.3.31
   ATP [cytosol] + H2O [cytosol] + Spermidine [extracellular space] → ADP [cytosol] + H+ [cytosol] + Phosphate [cytosol] + Spermidine [cytosol]
   Genes: WP_033789592.1 and WP_033789594.1 and WP_033789596.1 and WP_084881852.1

80. Sulfur diffusion
   Sulfur [extracellular space] ⇌ Sulfur [cytosol]
   Genes: none (spontaneous)

81. Sulfate transport via ABC system, EC 3.6.3.25
   ATP [cytosol] + H2O [cytosol] + Sulfate [extracellular space] → ADP [cytosol] + H+ [cytosol] + Phosphate [cytosol] + Sulfate [cytosol]
   Genes: (cysA and WP_033791750.1 and WP_048786136.1 and WP_084884886.1) or (WP_033754394.1 and WP_033791738.1 and cysA and WP_033791750.1 and WP_048786136.1)

82. Tartrate/succinate antiporter
   Succinate [cytosol] + L-tartrate [extracellular space] ⇌ L-tartrate [cytosol] + Succinate [extracellular space]
   Genes: WP_084884873.1

83. Taurine transport via ABC system, EC 3.6.3.36
   ATP [cytosol] + H2O [cytosol] + Taurine [extracellular space] → ADP [cytosol] + H+ [cytosol] + Phosphate [cytosol] + Taurine [cytosol]
   Genes: WP_084886155.1 and WP_084886158.1 and WP_084886160.1

84. Thiamine transport via ABC system
   ATP [cytosol] + H2O [cytosol] + Thiamin [extracellular space] → ADP [cytosol] + H+ [cytosol] + Phosphate [cytosol] + Thiamin [cytosol]
   Genes: WP_084881979.1 and WP_084881980.1 and WP_084881981.1

85. Thymidine transport in via proton symport
   H+ [extracellular space] + Thymidine [extracellular space] → H+ [cytosol] + Thymidine [cytosol]
   Genes: WP_033791720.1

86. L tryptophan reversible transport via proton symport
   H+ [extracellular space] + L-Tryptophan [extracellular space] ⇌ H+ [cytosol] + L-Tryptophan [cytosol]
   Genes: WP_033793508.1

87. Thiosulfate transport via ABC system, EC 3.6.3.25
   ATP [cytosol] + H2O [cytosol] + Thiosulfate [extracellular space] → ADP [cytosol] + H+ [cytosol] + Phosphate [cytosol] + Thiosulfate [cytosol]
   Genes: (WP_033754394.1 and cysA and WP_033791750.1 and WP_048786136.1) or (cysA and WP_033791750.1 and WP_048786136.1 and WP_084884886.1)

88. Tetradecanoate transport via proton symport
   H+ [extracellular space] + Tetradecanoate (n-C14:0) [extracellular space] → H+ [cytosol] + Tetradecanoate (n-C14:0) [cytosol]
   Genes: WP_084882571.1

89. Tetradecanoate transport via proton symport
   H+ [periplasm] + Tetradecanoate (n-C14:0) [periplasm] → H+ [cytosol] + Tetradecanoate (n-C14:0) [cytosol]
   Genes: FX113_RS16355

90. L tyrosine reversible transport via proton symport
   H+ [extracellular space] + L-Tyrosine [extracellular space] ⇌ H+ [cytosol] + L-Tyrosine [cytosol]
   Genes: WP_033793508.1

91. Uracil transport in via proton symport
   H+ [extracellular space] + Uracil [extracellular space] → H+ [cytosol] + Uracil [cytosol]
   Genes: WP_033789393.1 or WP_084884829.1

92. L-valine transport via ABC system
   ATP [cytosol] + H2O [cytosol] + L-Valine [extracellular space] → ADP [cytosol] + H+ [cytosol] + Phosphate [cytosol] + L-Valine [cytosol]
   Genes: livF and FX113_RS01700 and livH and WP_033792646.1 and WP_084882218.1

93. L valine reversible transport via proton symport
   H+ [extracellular space] + L-Valine [extracellular space] ⇌ H+ [cytosol] + L-Valine [cytosol]
   Genes: WP_033788777.1

94. Xanthine transport in via proton symport
   H+ [extracellular space] + Xanthine [extracellular space] → H+ [cytosol] + Xanthine [cytosol]
   Genes: WP_084883543.1

95. D-xylose transport via ABC system
   ATP [cytosol] + H2O [cytosol] + D-Xylose [extracellular space] → ADP [cytosol] + H+ [cytosol] + Phosphate [cytosol] + D-Xylose [cytosol]
   Genes: (WP_033755515.1 and WP_084884272.1 and WP_084884275.1) or (WP_033789757.1 and WP_084881910.1 and WP_084884950.1)

96. D-xylose transport in via proton symport
   H+ [extracellular space] + D-Xylose [extracellular space] → H+ [cytosol] + D-Xylose [cytosol]
   Genes: WP_084882236.1

97. Zinc transport via ABC system, EC 3.6.3.5
   ATP [cytosol] + H2O [cytosol] + Zinc [extracellular space] → ADP [cytosol] + H+ [cytosol] + Phosphate [cytosol] + Zinc [cytosol]
   Genes: WP_084882392.1

98. Formate transport in via proton symport
   Formate [extracellular space] + H+ [extracellular space] → Formate [cytosol] + H+ [cytosol]
   Genes: WP_033751296.1 or FX113_RS16630

99. Formate transport via diffusion
   Formate [cytosol] → Formate [extracellular space]
   Genes: WP_033751296.1

Genes: ptsH, crr, WP_033791740.1, WP_084881838.1, WP_033791720.1, WP_084885389.1, livF, FX113_RS01700, livH, WP_033792646.1, WP_084882218.1, WP_033747366.1, WP_033789918.1, WP_084882028.1, WP_084881999.1, WP_084882236.1, gltK, WP_033788919.1, WP_033788922.1, WP_033788924.1, WP_033793215.1, WP_084886132.1, WP_033789140.1, WP_033789142.1, WP_084885632.1, WP_084885636.1, WP_084881967.1, WP_084882480.1, WP_084884205.1, WP_084884013.1, FX113_RS16355, WP_033788724.1, WP_033791625.1, WP_084883899.1, WP_084882116.1, WP_033789535.1, WP_084881845.1, WP_084881846.1, WP_033751296.1, FX113_RS16630, ptsN, WP_033791602.1, WP_033791604.1, WP_033791577.1, WP_084883810.1, WP_084883813.1, WP_084884724.1, FX113_RS18720, WP_084885629.1, WP_033792349.1, WP_084882003.1, WP_084883842.1, WP_033791238.1, WP_033791404.1, WP_084882292.1, WP_033788895.1, WP_084883141.1, WP_033789923.1, WP_084883654.1, WP_033789181.1, WP_033789185.1, WP_033789186.1, WP_033788903.1, WP_084884359.1, WP_084886123.1, WP_033792386.1, WP_033792388.1, WP_084883070.1, WP_084883075.1, WP_033792641.1, WP_033792642.1, WP_084882215.1, WP_084882216.1, WP_033793118.1, WP_084882571.1, WP_084885503.1, WP_033791655.1, WP_033791656.1, WP_033791657.1, WP_084882505.1, WP_033793508.1, WP_084882080.1, WP_033788777.1, WP_084884776.1, kdpA, WP_084882244.1, WP_084882245.1, FX113_RS20205, malK, WP_081876085.1, WP_084885375.1, WP_084885377.1, WP_033793588.1, WP_033793589.1, WP_084885452.1, WP_084885096.1, WP_084882392.1, WP_033792996.1, WP_084881970.1, mlaA, WP_033755414.1, pstC, pstB, WP_033792965.1, WP_033793198.1, WP_033791929.1, WP_033791931.1, WP_084885985.1, potI, WP_033751368.1, WP_033789231.1, WP_033789232.1, WP_033789592.1, WP_033789594.1, WP_033789596.1, WP_084881852.1, rbsB, rbsC, WP_033792938.1, WP_033792940.1, WP_033789909.1, WP_033789912.1, WP_033789913.1, WP_084882024.1, WP_033788890.1, FX113_RS02285, WP_033791588.1, WP_084885880.1, cysA, WP_033791750.1, WP_048786136.1, WP_084884886.1, WP_033754394.1, WP_033791738.1, WP_084884873.1, WP_084886155.1, WP_084886158.1, WP_084886160.1, WP_084881979.1, WP_084881980.1, WP_084881981.1, WP_033789393.1, WP_084884829.1, WP_084883543.1, WP_033755515.1, WP_084884272.1, WP_084884275.1, WP_033789757.1, WP_084881910.1, WP_084884950.1

Subsystem: Transport